# RNA biosynthesis > DNA-dependent RNA polymerase complexes > RNA polymerase IV complex > subunit NRPD11

Organism: Spirodela polyrhiza
Source: MapMan bin assignment (MapMan store resource 545)

Genes assigned to this bin (1):
- spipo8g0055200

Identifier: 15.1.4.8
Parent bin: RNA biosynthesis > DNA-dependent RNA polymerase complexes > RNA polymerase IV complex
